# Propanoate metabolism - Crinalium epipsammum
KEGG pathway cep00640
Organism: Crinalium epipsammum (Prokaryotes > Bacteria > Cyanobacteriota > Crinalium)
The steps and any description are KEGG's general ones. This genome's genes are matched to them by orthology.
Class: Metabolism > Carbohydrate metabolism

[Reactions]
- (Z)-But-2-ene-1,2,3-tricarboxylate <=> (2S,3R)-3-Hydroxybutane-1,2,3-tricarboxylate. (2S,3R)-3-Hydroxybutane-1,2,3-tricarboxylate <=> (Z)-But-2-ene-1,2,3-tricarboxylate + H2O (R04425, EC 4.2.1.99). Catalysed by aconitate hydratase 2 / 2-methylisocitrate dehydratase: Cri9333_4659.
- Propanoyl-CoA <=> Propionyladenylate. Propionyladenylate + CoA <=> AMP + Propanoyl-CoA (R00926, EC 6.2.1.1). Catalysed by acetyl-CoA synthetase: Cri9333_0095, Cri9333_1317.
- Propionyladenylate <=> Propanoate. ATP + Propanoate <=> Diphosphate + Propionyladenylate (R01354, EC 6.2.1.1). Catalysed by acetyl-CoA synthetase: Cri9333_0095, Cri9333_1317.
- Enzyme N6-(dihydrolipoyl)lysine => Enzyme N6-(lipoyl)lysine. Enzyme N6-(dihydrolipoyl)lysine + NAD+ <=> Enzyme N6-(lipoyl)lysine + NADH + H+ (R07618, EC 1.8.1.4). Catalysed by dihydrolipoyl dehydrogenase: Cri9333_3573.
- beta-Alanine <=> 3-Oxopropanoate. beta-Alanine + 2-Oxoglutarate <=> 3-Oxopropanoate + L-Glutamate (R00908, EC 2.6.1.19). Catalysed by 4-aminobutyrate aminotransferase: Cri9333_1280.
- Acetyl-CoA => Malonyl-CoA. ATP + Acetyl-CoA + HCO3- <=> ADP + Orthophosphate + Malonyl-CoA (R00742, EC 6.4.1.2). Catalysed by acetyl-CoA carboxylase, biotin carboxylase subunit: Cri9333_2482; acetyl-CoA carboxylase carboxyl transferase subunit alpha: Cri9333_4414; acetyl-CoA carboxylase carboxyl transferase subunit beta: Cri9333_4281; acetyl-CoA carboxylase biotin carboxyl carrier protein: Cri9333_2340.
- Succinate <=> Succinyl-CoA. ATP + Succinate + CoA <=> ADP + Orthophosphate + Succinyl-CoA (R00405, EC 6.2.1.5). Catalysed by succinyl-CoA synthetase alpha subunit: Cri9333_1785; succinyl-CoA synthetase beta subunit: Cri9333_1786.
- 2-Hydroxybutanoic acid <=> 2-Oxobutanoate. 2-Hydroxybutanoic acid + NAD+ <=> 2-Oxobutanoate + NADH + H+ (R01000, EC 1.1.1.27). Catalysed by L-lactate dehydrogenase: Cri9333_2988.

[Compounds on the reference map, across all species]
Acetyl-CoA; Succinate; Thiamin diphosphate; Malonyl-CoA; Succinyl-CoA; beta-Alanine; Propanoyl-CoA; 2-Oxobutanoate; Glycerone phosphate; Propanoate; (S)-Lactate; 3-Oxopropanoate; (S)-Lactaldehyde; Propanal; Acrylic acid; Methylglyoxal; Propane-1,2-diol; (S)-Methylmalonyl-CoA; Propynoate; Lactoyl-CoA; Propenoyl-CoA; 3-Hydroxypropanoate; (R)-Methylmalonyl-CoA; Methylmalonate; 2-Methylcitrate; beta-Alanyl-CoA; Propanoyl phosphate; (Z)-But-2-ene-1,2,3-tricarboxylate; (2S,3R)-3-Hydroxybutane-1,2,3-tricarboxylate; Hydroxyacetone; 3-Hydroxypropionyl-CoA; Propane-1-ol; Propionyladenylate; 2-Hydroxybutanoic acid; 3-Oxopropionyl-CoA; (S)-Methylmalonate semialdehyde; Enzyme N6-(lipoyl)lysine; Enzyme N6-(dihydrolipoyl)lysine; 2-(alpha-Hydroxypropyl)thiamine diphosphate; Enzyme N6-(S-propyldihydrolipoyl)lysine; 2-Methyl-trans-aconitate

[Related pathways]
- Glycolysis / Gluconeogenesis; Citrate cycle (TCA cycle); Glycine, serine and threonine metabolism; Cysteine and methionine metabolism; Valine, leucine and isoleucine degradation; beta-Alanine metabolism; Pyruvate metabolism; C5-Branched dibasic acid metabolism; Pantothenate and CoA biosynthesis
